A KEGG organism pathway
Organism: Desulfoscipio gibsoniae (Prokaryotes > Bacteria > Clostridia > Desulfoscipio)
Genes are placed on KEGG's reference pathway by orthology. The organism may not use every step.

## Reaction sequence 1 (genes listed for only part of it)
1. D-Glucose 1-phosphate => UDP-glucose. UTP + D-Glucose 1-phosphate <=> Diphosphate + UDP-glucose (R00289, EC 2.7.7.9). Catalysed by UTP--glucose-1-phosphate uridylyltransferase: Desgi_1563, Desgi_4350.
2. UDP-glucose => Amylose. UDP-glucose + Amylose <=> UDP + Amylose (R00292, EC 2.4.1.11). Catalysed by glycogen synthase: Desgi_4560.
3. From the substrate of step 1: D-Glucose 1-phosphate => ADP-glucose. Reaction R00948. No gene is listed for this step.
4. ADP-glucose => Amylose. Reaction R02421. No gene is listed for this step.
5. Amylose <=> Starch (R02110, EC 2.4.1.18). Catalysed by 1,4-alpha-glucan branching enzyme: Desgi_2450, Desgi_3993.

## Reaction sequence 2
1. Starch => D-Glucose 1-phosphate. Starch + Orthophosphate <=> Amylose + D-Glucose 1-phosphate (R02111, EC 2.4.1.1). Catalysed by glycogen phosphorylase: Desgi_3991, Desgi_3755; 4-alpha-glucanotransferase: Desgi_3384.
2. D-Glucose 1-phosphate <=> D-Glucose 6-phosphate (R08639, EC 5.4.2.2). Catalysed by phosphomannomutase / phosphoglucomutase: Desgi_1560.

## Further reactions
* 1-alpha-D-[(1->4)-alpha-D-Glucosyl](n-1)-alpha-D-glucopyranoside => alpha,alpha-Trehalose. 1-alpha-D-[(1->4)-alpha-D-Glucosyl](n-1)-alpha-D-glucopyranoside + H2O <=> alpha,alpha-Trehalose + Maltodextrin (R11256, EC 3.2.1.141). Catalysed by maltooligosyltrehalose trehalohydrolase: Desgi_1715.
* D-Glucose 1-phosphate => CDP-glucose. CTP + D-Glucose 1-phosphate <=> Diphosphate + CDP-glucose (R00956, EC 2.7.7.33). Catalysed by glucose-1-phosphate cytidylyltransferase: Desgi_3437.
* D-Glucose => D-Glucose 6-phosphate. ATP + D-Glucose <=> ADP + D-Glucose 6-phosphate (R00299, EC 2.7.1.1). Catalysed by hexokinase: Desgi_2644.
* D-Glucose + ADP-glucose => alpha,alpha-Trehalose. ADP-glucose + D-Glucose <=> alpha,alpha-Trehalose + ADP (R08946, EC 2.4.1.245). Catalysed by trehalose synthase: Desgi_1716.
* D-Glucose + UDP-glucose => alpha,alpha-Trehalose. UDP-glucose + D-Glucose <=> alpha,alpha-Trehalose + UDP (R11306, EC 2.4.1.245). Catalysed by trehalose synthase: Desgi_1716.
* D-Glucose 6-phosphate <=> D-Fructose 6-phosphate (R00771, EC 5.3.1.9). Catalysed by glucose-6-phosphate isomerase: Desgi_4308.
* Maltose => D-Glucose + Amylose. Amylose + n D-Glucose <=> n Maltose (R05196, EC 2.4.1.25). Catalysed by 4-alpha-glucanotransferase: Desgi_3384.
* D-Fructose => D-Fructose 6-phosphate. ATP + D-Fructose <=> ADP + D-Fructose 6-phosphate (R00760, EC 2.7.1.1). Catalysed by hexokinase: Desgi_2644.

This pathway is Starch and sucrose metabolism - Desulfoscipio gibsoniae.
KEGG pathway dgi00500
Class: Metabolism > Carbohydrate metabolism

## Modules complete in this genome
* Glycogen biosynthesis, glucose-1P => glycogen/starch (M00854)
